# Coenzyme metabolism > tetrahydrofolate synthesis > p-aminobenzoate synthesis > aminodeoxychorismate synthase

Organism: Arabidopsis thaliana
Source: MapMan bin assignment (Mercator4 X4, Ensembl Plants 39)

Genes assigned to this bin (1):
- emb1997 (para-aminobenzoate (PABA) synthase family protein)

Identifier: 7.5.1.1
Parent bin: Coenzyme metabolism > tetrahydrofolate synthesis > p-aminobenzoate synthesis
